Organism: Haematospirillum jordaniae. Proteins placed by automatic annotation (unreviewed entries).

Sub-pathway: D-alanine from L-alanine
Step 1 of 1: alanine racemase (EC 5.1.1.1). Genes: AY555_05830 (A0A143DF77)
  L-alanine = D-alanine [RHEA:20249]

Pathway: D-alanine biosynthesis (amino-acid biosynthesis) in Haematospirillum jordaniae.
